Organism: Oryza barthii
Source: ObarthiiCyc enzyme list, placed on PMN pathways by enzyme name (computationally predicted pathway/genome database)

Steps:
1. formaldehyde + a tetrahydrofolate => a 5,10-methylenetetrahydrofolate + H2O (EC 2.1.2; spontaneous)
2. a 5,10-methylenetetrahydrofolate + NADP+ <=> a 5,10-methenyltetrahydrofolate + NADPH (EC 1.5.1.5)
   enzyme: methylenetetrahydrofolate dehydrogenase, encoded by OBART05G03550, OBART09G05630, OBART02G01580
3. a 5,10-methenyltetrahydrofolate + H2O <=> an N10-formyltetrahydrofolate + H+ (EC 3.5.4.9)
   enzyme: methenyltetrahydrofolate cyclohydrolase, encoded by OBART05G03550, OBART09G05630, OBART02G01580
4. an N10-formyltetrahydrofolate + H2O => a tetrahydrofolate + formate + H+ (EC 3.5.1.10)
   no enzyme is linked to this step in the database

Genes (3): OBART05G03550, OBART09G05630, OBART02G01580

Pathway name: formaldehyde oxidation VII (THF pathway)

Identifier: PWY-7909
Pathway class: Formaldehyde Oxidation
Linked pathways: formate -> formate assimilation into 5,10-methylenetetrahydrofolate -> formate oxidation to CO2
Evidence in the reference record: computational
